Protoporphyrin-IX biosynthesis in Rubripirellula obstinata

Class: Porphyrin-containing compound metabolism. Proteins placed by automatic annotation (unreviewed entries).

Sub-pathway: 5-aminolevulinate from L-glutamyl-tRNA(Glu)
Step 1 of 2: glutamyl-tRNA reductase (EC 1.2.1.70). Genes: hemA (LF1_34300, A0A5B1CIA9)
  (S)-4-amino-5-oxopentanoate + tRNA(Glu) + NADP(+) = L-glutamyl-tRNA(Glu) + NADPH + H(+) [RHEA:12344]
Step 2 of 2: glutamate-1-semialdehyde 2,1-aminomutase (EC 5.4.3.8). Genes: hemL (LF1_40890, A0A5B1CNX3)
  (S)-4-amino-5-oxopentanoate = 5-aminolevulinate [RHEA:14265]

Sub-pathway: coproporphyrinogen-III from 5-aminolevulinate
Step 1 of 4: porphobilinogen synthase (EC 4.2.1.24). Genes: hemB (LF1_32090, A0A5B1CLL3)
  2 5-aminolevulinate = porphobilinogen + 2 H2O + H(+) [RHEA:24064]
Step 4 of 4: uroporphyrinogen decarboxylase (EC 4.1.1.37). Genes: hemE (LF1_21930, A0A5B1CET1)
  uroporphyrinogen III + 4 H(+) = coproporphyrinogen III + 4 CO2 [RHEA:19865]
